Chorismate biosynthesis in Cryptococcus floricola

Class: Metabolic intermediate biosynthesis. Proteins placed by automatic annotation (unreviewed entries).

Sub-pathway: chorismate from D-erythrose 4-phosphate and phosphoenolpyruvate
Step 1 of 7: 3-deoxy-7-phosphoheptulonate synthase (EC 2.5.1.54). Genes: B9479_001673 (A0A5D3B4W7)
  D-erythrose 4-phosphate + phosphoenolpyruvate + H2O = 7-phospho-2-dehydro-3-deoxy-D-arabino-heptonate + phosphate [RHEA:14717]
Step 6 of 7: 3-phosphoshikimate 1-carboxyvinyltransferase (EC 2.5.1.19); 3-dehydroquinate synthase (EC 4.2.3.4); 3-dehydroquinate dehydratase (EC 4.2.1.10); shikimate dehydrogenase (NADP(+)) (EC 1.1.1.25); shikimate kinase (EC 2.7.1.71). Genes: B9479_002067 (A0A5D3B4U0)
  3-phosphoshikimate + phosphoenolpyruvate = 5-O-(1-carboxyvinyl)-3-phosphoshikimate + phosphate [RHEA:21256]
  7-phospho-2-dehydro-3-deoxy-D-arabino-heptonate = 3-dehydroquinate + phosphate [RHEA:21968]
  3-dehydroquinate = 3-dehydroshikimate + H2O [RHEA:21096]
  shikimate + NADP(+) = 3-dehydroshikimate + NADPH + H(+) [RHEA:17737]
  shikimate + ATP = 3-phosphoshikimate + ADP + H(+) [RHEA:13121]
Step 7 of 7: chorismate synthase (EC 4.2.3.5). Genes: B9479_000599 (A0A5D3B9G4)
  5-O-(1-carboxyvinyl)-3-phosphoshikimate = chorismate + phosphate [RHEA:21020]
